Organism: Dictyostelium discoideum

Inferred computationally, by protein orthology, from the curated human pathway; names of forms and residue numbers follow that pathway's proteins.

Steps (the source gives no order):

(1) VRAC heteromer transports I-, Cl- from cytosol to extracellular region
Inputs: I-, Cl- [cytosol]
Outputs: I-, Cl- [extracellular region]
Catalyst: VRAC heteromer [plasma membrane], volume-sensitive anion channel activity
Where:
  I-, Cl- = any of Cl-, I-
  I- = iodide
  VRAC heteromer = any of LRRC8A:LRRC8B, LRRC8A:LRRC8D, LRRC8A:LRRC8E
  LRRC8A:LRRC8B = complex of lrrA(1-803), lrrA(1-810)
  LRRC8A:LRRC8D = complex of lrrA(1-810), lrrA(1-858)
  LRRC8A:LRRC8E = complex of lrrA(1-796), lrrA(1-810)
Evidence (PubMed): 24725410, 26620797, 26635246, 24790029, 26824658

(2) TUSC3 transports Mg2+ from extracellular region to cytosol
Inputs: Mg2+ [extracellular region]
Outputs: Mg2+ [cytosol]
Catalyst: ost3(1-348) [plasma membrane], magnesium ion transmembrane transporter activity
Evidence (PubMed): 19717468

(3) ADD1:ADD3 binds DMTN
Inputs: ADD1:ADD3 + DMTN (DDB_G0279449)
Outputs: ADD1:ADD3:DMTN
Takes place in: cytosol
Where:
  ADD1:ADD3 = complex of ahhA(2-706), ahhA(1-737)
  ADD1:ADD3:DMTN = complex of ADD1:ADD3, DMTN (DDB_G0279449)
Evidence (PubMed): 1840603, 7615546, 12951058, 18347014

(4) MRS2 transports Mg2+ from cytosol to mitochondrial matrix
Inputs: Mg2+ [cytosol]
Outputs: Mg2+ [mitochondrial matrix]
Catalyst: MRS2 (DDB_G0275813) [mitochondrial inner membrane], magnesium ion transmembrane transporter activity
Evidence (PubMed): 11401429

(5) ADD1:ADD2 binds DMTN
Inputs: DMTN (DDB_G0279449) + ADD1:ADD2
Outputs: ADD1:ADD2:DMTN
Takes place in: cytosol
Where:
  ADD1:ADD2 = complex of ahhA(1-737), ahhA(1-726)
  ADD1:ADD2:DMTN = complex of DMTN (DDB_G0279449), ADD1:ADD2
Evidence (PubMed): 1840603, 7615546, 12951058, 18347014

(6) MAGT1 transports Mg2+ from extracellular region to cytosol
Inputs: Mg2+ [extracellular region]
Outputs: Mg2+ [cytosol]
Catalyst: ost3(30-335) [plasma membrane], magnesium ion transmembrane transporter activity
Evidence (PubMed): 15804357, 19717468

(7) CTNS cotransports CySS-, H+ from lysosomal lumen to cytosol
Inputs: CySS- [lysosomal lumen] + H+ [lysosomal lumen]
Outputs: CySS- [cytosol] + H+ [cytosol]
Catalyst: CTNS [lysosomal membrane], L-cystine transmembrane transporter activity
Where:
  CySS- = L-cystine zwitterion
Evidence (PubMed): 10571941, 22649030, 9537412, 27102039

Members (sub-pathways included) (8): DDB_G0275813, DDB_G0279449, ahhA, ctns, lrrA, ost3, rhgA, rhgB

These steps make up the pathway: Miscellaneous transport and binding events
Reactome R-DDI-5223345; GO: transmembrane transport (GO:0055085)

Parent pathway: Transport of small molecules
Contains the pathways:
- Rhesus glycoproteins mediate ammonium transport

Evidence (PubMed): 19164095, 19234479